A KEGG organism pathway
Organism: Sinorhizobium terangae (Prokaryotes > Bacteria > Alphaproteobacteria > Sinorhizobium)
Projected from a reference pathway through KEGG orthologs, so not all of it need apply to this organism.

[Interactions and regulation (reference wiring, genes placed by orthology)]
Key: -> activation, -| inhibition, => induced expression, =| repressed expression, --- binding, -+- dissociation, ..> indirect effect, -/- lost interaction, ... state change.
QA637_20135 [prtC]/QA637_25995 [prtC] -| LL-37
QA637_17670 [acrA] group (QA637_17670 [acrA], QA637_21105 [acrA], QA637_10115 [acrA], QA637_10205 [acrA]) --- QA637_17665 [acrB]/QA637_10120 [acrB]/QA637_21100 [acrB]
the complex of QA637_17670 [acrA] group + QA637_17665 [acrB]/QA637_10120 [acrB]/QA637_21100 [acrB] --- tolC
lpxA -> KDO2-lipid A

[Genes]
QA637_23985: phosphoethanolamine--lipid A transferase [K03760; EC 2.7.8.43]
QA637_20135: M10 family metallopeptidase [K01406; EC 3.4.24.40]
QA637_25995: M10 family metallopeptidase [K01406; EC 3.4.24.40]
QA637_04800: N-acetylmuramoyl-L-alanine amidase [K01448; EC 3.5.1.28]
QA637_03310: Do family serine endopeptidase [K04771; EC 3.4.21.107]
QA637_10635: Do family serine endopeptidase [K04771; EC 3.4.21.107]
QA637_06665: peptidylprolyl isomerase [K03767; EC 5.2.1.8]
QA637_17670: efflux RND transporter periplasmic adaptor subunit [K03585]
QA637_21105: efflux RND transporter periplasmic adaptor subunit [K03585]
QA637_10115: efflux RND transporter periplasmic adaptor subunit [K03585]
QA637_10205: efflux RND transporter periplasmic adaptor subunit [K03585]
QA637_17665: efflux RND transporter permease subunit [K18138]
QA637_10120: multidrug efflux RND transporter permease subunit [K18138]
QA637_21100: efflux RND transporter permease subunit [K18138]
tolC (QA637_05775): outer membrane channel protein TolC [K12340]
lpxA (QA637_05735): acyl-ACP--UDP-N-acetylglucosamine O-acyltransferase [K00677; EC 2.3.1.129]
mprF (QA637_04035): bifunctional lysylphosphatidylglycerol flippase/synthetase MprF [K14205; EC 2.3.2.3]

This pathway is Cationic antimicrobial peptide (CAMP) resistance - Sinorhizobium terangae.
KEGG pathway steg01503
Class: Human Diseases > Drug resistance: antimicrobial
